Pathway: Mismatch repair - Ferroplasma acidiphilum
KEGG pathway fai03430
Organism: Ferroplasma acidiphilum (Prokaryotes > Archaea > Thermoplasmatota > Ferroplasma)
Projected from a reference pathway through KEGG orthologs, so not all of it need apply to this organism.
Class: Genetic Information Processing > Replication and repair

DNA mismatch repair (MMR) is a highly conserved biological pathway that plays a key role in maintaining genomic stability. MMR corrects DNA mismatches generated during DNA replication, thereby preventing mutations from becoming permanent in dividing cells. MMR also suppresses homologous recombination and was recently shown to play a role in DNA damage signaling. Defects in MMR are associated with genome-wide instability, predisposition to certain types of cancer including HNPCC, resistance to certain chemotherapeutic agents, and abnormalities in meiosis and sterility in mammalian systems. The Escherichia coli MMR pathway has been extensively studied and is well characterized. In E. coli, the mismatch-activated MutS-MutL-ATP complex licenses MutH to incise the nearest unmethylated GATC sequence. UvrD and an exonuclease generate a gap. This gap is filled by pol III and DNA ligase. The GATC sites are then methylated by Dam. Several human MMR proteins have been identified based on their homology to E. coli MMR proteins. These include human homologs of MutS and MutL. Although E. coli MutS and MutL proteins are homodimers, human MutS and MutL homologs are heterodimers. The role of hemimethylated dGATC sites as a signal for strand discrimination is not conserved from E. coli to human. Human MMR is presumed to be nick-directed in vivo, and is thought to discriminate daughter and template strands using a strand-specific nick.

Genes
* FAD_0766: DNA mismatch repair protein MutS [K03555]
* FAD_1323: ATP-dependent DNA helicase [K03657; EC 5.6.2.4]
* FAD_0435: proliferating cell nuclear antigen [K04802]
* FAD_1269: DNA adenine methylase [K06223; EC 2.1.1.72]
* recJ (FAD_0246): single-stranded-DNA-specific exonuclease [K07462; EC 3.1.-.-]
* ligB (FAD_1498): ATP-dependent DNA ligase [K10747; EC 6.5.1.1, 6.5.1.6, 6.5.1.7]
